Lipoprotein biosynthesis (signal peptide cleavage) in Polaribacter glomeratus

Class: Protein modification. Proteins placed by automatic annotation (unreviewed entries).

Other members. Genes: lspA (BTO16_14250, A0A2S7WHC6)
